L-methionine biosynthesis via salvage pathway in Candidatus Hydrogenisulfobacillus filiaventi

Class: Amino-acid biosynthesis. Proteins placed by automatic annotation (unreviewed entries).

Sub-pathway: L-methionine from S-methyl-5-thio-alpha-D-ribose 1-phosphate
Step 1 of 6: S-methyl-5-thioribose-1-phosphate isomerase (EC 5.3.1.23). Genes: mtnA (R50_0215, A0A6F8ZCR5)
  5-(methylsulfanyl)-alpha-D-ribose 1-phosphate = 5-(methylsulfanyl)-D-ribulose 1-phosphate [RHEA:19989]
